# Toll-like receptor signaling pathway - Maylandia zebra (zebra mbuna)
KEGG pathway mze04620
Organism: Maylandia zebra (zebra mbuna) (Eukaryotes > Animals > Fishes > other Teleostei)
The steps and any description are KEGG's general ones. This genome's genes are matched to them by orthology.
Class: Organismal Systems > Immune system

Interactions and regulation (reference wiring, genes placed by orthology):
  Key: -> activation, -| inhibition, => induced expression, =| repressed expression, --- binding, -+- dissociation, ..> indirect effect, -/- lost interaction, ... state change.
  tlr1/143412516 [TLR1] --- tlr2 group (tlr2, tlr18, 101463793 [TLR2], 106675443 [TLR2], 106675704 [TLR2])
  tlr2 group -> rac1 group (rac1, 101485378 [RAC1], 101485652 [RAC1], 105941067 [RAC1]); the complex of myd88 + tollip + tirap
  rac1 group -> pik3cb group (pik3cb, pik3cd, pik3r3b, pik3r1, pik3r2, 101473981 [PIK3CA_B_D], zgc:158659, 101487871 [PIK3CA_B_D], 101463777 [PIK3R1_2_3], 101478000 [PIK3R1_2_3], 101481450 [PIK3R1_2_3])
  pik3cb group -> akt3b group (akt3b, akt1, akt3a, akt2, 101466452 [AKT]) (indirect effect)
  akt3b group -> nfkb1/rela (indirect effect)
  nfkb1/rela => 101467886 [TNF]/101469924 [TNF]/101472170 [TNF]; 101472948 [IL1B] group (101472948 [IL1B], 101473431 [IL1B], 101481848 [IL1B], 101485031 [IL1B]); 101476515 [IL6]; il12a group (il12a, il12b2, il12ba, il12bb, 101467238 [IL12A]); 101463610 [IL8] group (101463610 [IL8], 101468246 [IL8], 101487440 [IL8], 106676095 [IL8], 111501281 [IL8], 111501391 [IL8], 112431585 [IL8], 112431586 [IL8], 112431587 [IL8]); 101483534 [CCL3]/101487172 [CCL3]; 101467741 [CCL4] group (101467741 [CCL4], 101474631 [CCL4], 101474906 [CCL4], 101477895 [CCL4], 101479546 [CCL4], 106675228 [CCL4], 106675229 [CCL4])
  101475856 [TLR6] --- tlr2 group
  myd88 -> fadd; the complex of irak1 + irak4
  fadd -> casp10 group (casp10, 101475706 [CASP8], 101478827 [CASP8], 101481407 [CASP8], 106674852 [CASP8], 106676518 [CASP8], 112430088 [CASP8], 112430089 [CASP8])
  the complex of irak1 + irak4 -> traf6
  traf6 -> map3k7/101475992 [MAP3K7]; irf5
  map3k7/101475992 [MAP3K7] -> ikbkb; map2k6/101473145 [MAP2K6]; map2k4b/map2k4a/map2k7 (phosphorylation)
  ikbkb phosphorylates nfkbiab/101464752 [NFKBIA]
  nfkbiab/101464752 [NFKBIA] -| nfkb1/rela
  map2k4b/map2k4a/map2k7 phosphorylates mapk9 group (mapk9, mapk8a, mapk8b, mapk10)
  mapk9 group phosphorylates fosaa group (fosaa, fosab, june, jun, si:ch211-153j24.3)
  fosaa group => 101467886 [TNF]/101469924 [TNF]/101472170 [TNF]; 101472948 [IL1B] group; 101476515 [IL6]; il12a group; 101463610 [IL8] group; 101483534 [CCL3]/101487172 [CCL3]; 101467741 [CCL4] group
  map2k6/101473145 [MAP2K6] phosphorylates mapk12a group (mapk12a, mapk13, mapk12b, mapk11, mapk14b, mapk14a, zgc:171775)
  mapk12a group -> fosaa group
  irf5 => 101467886 [TNF]/101469924 [TNF]/101472170 [TNF]; 101472948 [IL1B] group; 101476515 [IL6]; il12a group; 101463610 [IL8] group; 101483534 [CCL3]/101487172 [CCL3]; 101477485 [IFNA] group (101477485 [IFNA], 101478048 [IFNA], 106674844 [IFNA], 106674847 [IFNA], 112435237 [IFNA])
  irf5 is linked to 101467741 [CCL4] group (relation type not given)
  the complex of myd88 + tirap -> traf6
  tab1 --- tab2; map3k7/101475992 [MAP3K7]
  the complex of ikbkb + 101486267 [IKBKA]/101487089 [IKBKA] + ikbkg -> nfkb1
  101475838 [TLR5]/101486268 [TLR5] -> myd88
  ripk1l -| traf6
  map3k8 -| nfkb1
  map3k8 phosphorylates map2k1/map2k2a/map2k2b
  map2k1/map2k2a/map2k2b phosphorylates mapk3/mapk1
  mapk3/mapk1 -> fosaa group
  tlr3 -> ticam1
  ticam1 -> traf3; the complex of traf6 + ripk1l
  the complex of traf6 + ripk1l -> map3k7/101475992 [MAP3K7]
  traf3 -> the complex of tbk1 + ikbke
  the complex of tbk1 + ikbke -> irf7; irf3 (phosphorylation)
  irf7 => 101477485 [IFNA] group
  irf3 => cd40/101478307 [TNFRSF5]; 101474078 [CD86]; 101478190 [CXCL10]/106674685 [CXCL10]/112435702 [CXCL10]; 101482243 [CXCL9]
  101469110 [TLR7]/143412965 [TLR7]/101478789 [TLR8] --- myd88
  myd88 -> irak1
  irak4 --- traf6
  irak4 -> irak1 (phosphorylation)
  irak1 -> irf7 (phosphorylation)
  traf6 -> irf7 (phosphorylation)
  101486267 [IKBKA]/101487089 [IKBKA] phosphorylates irf7
  jak1 -> the complex of irf9 + stat2 + 101476764 [STAT1]/101486905 [STAT1]
  the complex of irf9 + stat2 + 101476764 [STAT1]/101486905 [STAT1] => 101478190 [CXCL10]/106674685 [CXCL10]/112435702 [CXCL10]
  tyk2 -> the complex of irf9 + stat2 + 101476764 [STAT1]/101486905 [STAT1]
  101476764 [STAT1]/101486905 [STAT1] => 101482243 [CXCL9]

Genes:
  pik3cb (101466374): phosphatidylinositol 4,5-bisphosphate 3-kinase catalytic subunit beta isoform [K00922; EC 2.7.1.153]
  pik3cd (101469095): phosphatidylinositol 4,5-bisphosphate 3-kinase catalytic subunit delta isoform [K00922; EC 2.7.1.153]
  101473981: phosphatidylinositol 4,5-bisphosphate 3-kinase catalytic subunit alpha isoform [K00922; EC 2.7.1.153]
  zgc:158659 (101474114): phosphatidylinositol 4,5-bisphosphate 3-kinase catalytic subunit alpha isoform [K00922; EC 2.7.1.153]
  101487871: phosphatidylinositol 4,5-bisphosphate 3-kinase catalytic subunit alpha isoform [K00922; EC 2.7.1.153]
  ctsk (101486434): cathepsin K [K01371; EC 3.4.22.38]
  106675288: cathepsin K-like [K01371; EC 3.4.22.38]
  143421218: cathepsin K [K01371; EC 3.4.22.38]
  fadd (101483780): FAS-associated death domain protein [K02373]
  nfkb1 (101479063): nuclear factor NF-kappa-B p105 subunit isoform X1 [K02580]
  101463777: phosphatidylinositol 3-kinase regulatory subunit gamma isoform X1 [K02649]
  pik3r3b (101464472): phosphoinositide-3-kinase, regulatory subunit 3b (gamma) isoform X3 [K02649]
  pik3r1 (101470898): phosphatidylinositol 3-kinase regulatory subunit alpha isoform X1 [K02649]
  101478000: phosphatidylinositol 3-kinase regulatory subunit gamma [K02649]
  101481450: phosphatidylinositol 3-kinase regulatory subunit alpha isoform X1 [K02649]
  pik3r2 (101484093): phosphatidylinositol 3-kinase regulatory subunit beta [K02649]
  ripk1l (101477700): receptor-interacting serine/threonine-protein kinase 1 isoform X1 [K02861; EC 2.7.11.1]
  101467886: lymphotoxin-alpha [K03156]
  101469924: tumor necrosis factor [K03156]
  101472170: tumor necrosis factor [K03156]
  101478307: tumor necrosis factor receptor superfamily member 5 [K03160]
  cd40 (101487191): tumor necrosis factor receptor superfamily member 5 isoform X2 [K03160]
  traf3 (101485974): TNF receptor-associated factor 3 [K03174]
  traf6 (101469001): TNF receptor-associated factor 6 [K03175; EC 2.3.2.27]
  map2k1 (101465184): dual specificity mitogen-activated protein kinase kinase 1 [K04368; EC 2.7.12.2]
  map2k2a (101478402): dual specificity mitogen-activated protein kinase kinase 2 [K04369; EC 2.7.12.2]
  map2k2b (101484555): dual specificity mitogen-activated protein kinase kinase 2 [K04369; EC 2.7.12.2]
  mapk3 (101474234): mitogen-activated protein kinase 1 [K04371; EC 2.7.11.24]
  mapk1 (101486997): mitogen-activated protein kinase 1 [K04371; EC 2.7.11.24]
  fosaa (101467033): proto-oncogene c-Fos [K04379]
  fosab (101487312): proto-oncogene c-Fos [K04379]
  si:ch211-153j24.3 (101487601): proto-oncogene c-Fos [K04379]
  rac1 (101483895): ras-related C3 botulinum toxin substrate 1 [K04392]
  101485378: ras-related C3 botulinum toxin substrate 1 [K04392]
  101485652: ras-related C3 botulinum toxin substrate 1 [K04392]
  105941067: ras-related C3 botulinum toxin substrate 1-like [K04392]
  casp10 (101470036): caspase-8 [K04398; EC 3.4.22.61]
  101475706: caspase-8 [K04398; EC 3.4.22.61]
  101478827: caspase-8 [K04398; EC 3.4.22.61]
  101481407: caspase-8 [K04398; EC 3.4.22.61]
  106674852: caspase-8 [K04398; EC 3.4.22.61]
  106676518: caspase-8 [K04398; EC 3.4.22.61]
  112430088: caspase-8-like isoform X1 [K04398; EC 3.4.22.61]
  112430089: caspase-8-like [K04398; EC 3.4.22.61]
  tab1 (101484781): TGF-beta-activated kinase 1 and MAP3K7-binding protein 1 isoform X1 [K04403]
  tab2 (101482482): TGF-beta-activated kinase 1 and MAP3K7-binding protein 2 isoform X1 [K04404]
  map3k8 (101484222): mitogen-activated protein kinase kinase kinase 8 [K04415; EC 2.7.11.25]
  101475992: mitogen-activated protein kinase kinase kinase 7 [K04427; EC 2.7.11.25]
  map3k7 (101484924): mitogen-activated protein kinase kinase kinase 7 isoform X1 [K04427; EC 2.7.11.25]
  map2k4b (101478377): dual specificity mitogen-activated protein kinase kinase 4 isoform X1 [K04430; EC 2.7.12.2]
  map2k4a (101483027): dual specificity mitogen-activated protein kinase kinase 4 isoform X1 [K04430; EC 2.7.12.2]
  map2k7 (101475777): dual specificity mitogen-activated protein kinase kinase 7 isoform X1 [K04431; EC 2.7.12.2]
  101473145: dual specificity mitogen-activated protein kinase kinase 6 [K04433; EC 2.7.12.2]
  map2k6 (101479195): dual specificity mitogen-activated protein kinase kinase 6 [K04433; EC 2.7.12.2]
  mapk9 (101476882): mitogen-activated protein kinase 9 isoform X1 [K04440; EC 2.7.11.24]
  mapk8a (101477577): mitogen-activated protein kinase 8 isoform X1 [K04440; EC 2.7.11.24]
  mapk8b (101480702): mitogen-activated protein kinase 8 isoform X1 [K04440; EC 2.7.11.24]
  mapk10 (101486303): mitogen-activated protein kinase 10 isoform X1 [K04440; EC 2.7.11.24]
  mapk12a (101463712): mitogen-activated protein kinase 12 [K04441; EC 2.7.11.24]
  mapk13 (101474406): mitogen-activated protein kinase 13 [K04441; EC 2.7.11.24]
  mapk12b (101484250): mitogen-activated protein kinase 12 isoform X2 [K04441; EC 2.7.11.24]
  mapk11 (101484517): mitogen-activated protein kinase 11 [K04441; EC 2.7.11.24]
  mapk14b (101484752): mitogen-activated protein kinase 14 isoform X1 [K04441; EC 2.7.11.24]
  mapk14a (101485563): mitogen-activated protein kinase 14A isoform X1 [K04441; EC 2.7.11.24]
  zgc:171775 (101485680): mitogen-activated protein kinase 14A [K04441; EC 2.7.11.24]
  june (101463670): transcription factor AP-1 [K04448]
  jun (101472459): transcription factor AP-1 [K04448]
  jun (101486839): transcription factor AP-1 [K04448]
  101466452: RAC-beta serine/threonine-protein kinase isoform X1 [K04456; EC 2.7.11.1]
  akt3b (101467814): RAC-gamma serine/threonine-protein kinase [K04456; EC 2.7.11.1]
  akt1 (101469973): RAC-alpha serine/threonine-protein kinase [K04456; EC 2.7.11.1]
  akt3a (101476427): RAC-gamma serine/threonine-protein kinase [K04456; EC 2.7.11.1]
  akt2 (101480630): RAC-beta serine/threonine-protein kinase [K04456; EC 2.7.11.1]
  101486267: inhibitor of nuclear factor kappa-B kinase subunit alpha [K04467; EC 2.7.11.10]
  101487089: inhibitor of nuclear factor kappa-B kinase subunit alpha [K04467; EC 2.7.11.10]
  101472948: interleukin-1 beta-like [K04519]
  101473431: interleukin-1 beta-like [K04519]
  101481848: interleukin-1 beta [K04519]
  101485031: interleukin-1 beta isoform X1 [K04519]
  irf9 (101471674): interferon regulatory factor 9 isoform X1 [K04693]
  myd88 (101476408): myeloid differentiation primary response protein MyD88 [K04729]
  irak1 (101465239): interleukin-1 receptor-associated kinase 1 [K04730; EC 2.7.11.1]
  irak4 (101482950): interleukin-1 receptor-associated kinase 4 isoform X1 [K04733; EC 2.7.11.1]
  101464752: NF-kappa-B inhibitor alpha [K04734]
  nfkbiab (101484153): NF-kappa-B inhibitor alpha [K04734]
  rela (101487989): transcription factor p65 isoform X1 [K04735]
  tlr1 (101481229): toll-like receptor 1 isoform X2 [K05398]
  143412516: toll-like receptor 1 [K05398]
  bpifcl (101482612): lipopolysaccharide-binding protein [K05399]
  tlr3 (101485139): toll-like receptor 3 isoform X1 [K05401]
  tollip (101479209): toll-interacting protein [K05402]
  tirap (101483841): toll/interleukin-1 receptor domain-containing adapter protein [K05403]
  101469110: toll-like receptor 9 isoform X1 [K05404]
  143412965: toll-like receptor 7 [K05404]
  101476515: interleukin-6-like [K05405]
  101467238: interleukin-12 subunit alpha-like [K05406]
  il12a (101469522): interleukin-12 subunit alpha isoform X2 [K05406]
  101483534: C-C motif chemokine 3 [K05408]
  101487172: eotaxin-like [K05408]
  tbk1 (101474803): serine/threonine-protein kinase TBK1 [K05410; EC 2.7.11.10]
  irf3 (101466323): interferon regulatory factor 3 isoform X1 [K05411]
  101474078: uncharacterized protein LOC101474078 isoform X1 [K05413]
  101477485: interferon a3-like [K05414]
  101478048: interferon a3-like [K05414]
  106674844: interferon a3-like [K05414]
  106674847: interferon a3-like [K05414]
  112435237: interferon a3-like [K05414]
  101482243: uncharacterized protein LOC101482243 [K05416]
  il12b2 (101481035): interleukin-12 subunit beta-like [K05425]
  il12ba (101487119): interleukin-12 subunit beta [K05425]
  il12bb (101487544): interleukin-12 subunit beta [K05425]
  ticam1 (101475302): toll-like receptor adapter molecule 1 [K05842]
  ikbkb (101472803): inhibitor of nuclear factor kappa-B kinase subunit beta [K07209; EC 2.7.11.10]
  ikbkg (101466977): NF-kappa-B essential modulator isoform X1 [K07210]
  ikbke (101472997): inhibitor of nuclear factor kappa-B kinase subunit epsilon [K07211; EC 2.7.11.10]
  irf5 (101473648): interferon regulatory factor 5 [K09446]
  irf7 (101476656): interferon regulatory factor 7 [K09447]
  101463610: growth-regulated alpha protein isoform X1 [K10030]
  101468246: permeability factor 2 isoform X1 [K10030]
  101487440: interleukin-8 [K10030]
  106676095: interleukin-8-like [K10030]
  111501281: C-X-C motif chemokine 3-like [K10030]
  111501391: C-X-C motif chemokine 3-like [K10030]
  112431585: growth-regulated alpha protein-like [K10030]
  112431586: C-X-C motif chemokine 3-like [K10030]
  112431587: C-X-C motif chemokine 3-like [K10030]
  101463793: toll-like receptor 2 [K10159]
  tlr2 (101470585): toll-like receptor 2 [K10159]
  tlr18 (101484533): LOW QUALITY PROTEIN: toll-like receptor 2 type-1 [K10159]
  106675443: toll-like receptor 2 [K10159]
  106675704: toll-like receptor 2 type-2 [K10159]
  101475838: toll-like receptor 5 [K10168]
  101486268: toll-like receptor 5 [K10168]
  101475856: toll-like receptor 1 [K10169]
  101478789: toll-like receptor 8 [K10170]
  jak1 (101464192): tyrosine-protein kinase JAK1 [K11217; EC 2.7.10.2]
  tyk2 (101468300): non-receptor tyrosine-protein kinase TYK2 [K11219; EC 2.7.10.2]
  101476764: signal transducer and activator of transcription 1-alpha\/beta isoform X3 [K11220]
  101486905: signal transducer and activator of transcription 1 [K11220]
  stat2 (101479682): signal transducer and activator of transcription 2 isoform X1 [K11221]
  101478190: C-X-C motif chemokine 10 [K12671]
  106674685: C-X-C motif chemokine 10 [K12671]
  112435702: C-X-C motif chemokine 10-like [K12671]
  101467741: C-C motif chemokine 4 [K12964]
  101474631: monocyte chemotactic protein 1B [K12964]
  101474906: monocyte chemotactic protein 1B-like [K12964]
  101477895: monocyte chemotactic protein 1B [K12964]
  101479546: monocyte chemotactic protein 1B [K12964]
  106675228: monocyte chemotactic protein 1B [K12964]
  106675229: monocyte chemotactic protein 1B-like [K12964]
